A KEGG organism pathway
Organism: Staphylococcus muscae (Prokaryotes > Bacteria > Bacilli > Staphylococcus)
The steps and any description are KEGG's general ones. This genome's genes are matched to them by orthology.

[Reaction sequence 1]
Step 1: Pyruvate + Thiamin diphosphate => 2-(alpha-Hydroxyethyl)thiamine diphosphate. Pyruvate + Thiamin diphosphate <=> 2-(alpha-Hydroxyethyl)thiamine diphosphate + CO2 (R00014, EC 1.2.4.1). Catalysed by pyruvate dehydrogenase E1 component subunit alpha: pdhA (C7J88_00325); pyruvate dehydrogenase E1 component subunit beta: C7J88_00330.
Step 2: 2-(alpha-Hydroxyethyl)thiamine diphosphate + Enzyme N6-(lipoyl)lysine <=> [Dihydrolipoyllysine-residue acetyltransferase] S-acetyldihydrolipoyllysine + Thiamin diphosphate (R03270, EC 1.2.4.1). Catalysed by pyruvate dehydrogenase E1 component subunit alpha: pdhA; pyruvate dehydrogenase E1 component subunit beta: C7J88_00330.
Step 3: [Dihydrolipoyllysine-residue acetyltransferase] S-acetyldihydrolipoyllysine <=> Acetyl-CoA + Enzyme N6-(dihydrolipoyl)lysine. Acetyl-CoA + Enzyme N6-(dihydrolipoyl)lysine <=> CoA + [Dihydrolipoyllysine-residue acetyltransferase] S-acetyldihydrolipoyllysine (R02569, EC 2.3.1.12). Catalysed by pyruvate dehydrogenase E2 component (dihydrolipoyllysine-residue acetyltransferase): C7J88_00335.
* Alternative to steps 1-3: Pyruvate => Acetyl-CoA. Pyruvate + CoA + NAD+ <=> Acetyl-CoA + CO2 + NADH + H+ (R00209, EC 1.2.1.104). Catalysed by pyruvate dehydrogenase E1 component subunit alpha: pdhA; pyruvate dehydrogenase E1 component subunit beta: C7J88_00330; dihydrolipoyl dehydrogenase: lpdA (C7J88_02420), lpdA (C7J88_00340); pyruvate dehydrogenase E2 component (dihydrolipoyllysine-residue acetyltransferase): C7J88_00335. Alternatively: 2 Reduced ferredoxin + Acetyl-CoA + CO2 + 2 H+ <=> 2 Oxidized ferredoxin + Pyruvate + CoA (R01196, EC 1.2.7.11). Catalysed by 2-oxoglutarate/2-oxoacid ferredoxin oxidoreductase subunit alpha: C7J88_01330; 2-oxoglutarate/2-oxoacid ferredoxin oxidoreductase subunit beta: C7J88_01335.
Step 4: Enzyme N6-(dihydrolipoyl)lysine <=> Enzyme N6-(lipoyl)lysine. Enzyme N6-(dihydrolipoyl)lysine + NAD+ <=> Enzyme N6-(lipoyl)lysine + NADH + H+ (R07618, EC 1.8.1.4). Catalysed by dihydrolipoyl dehydrogenase: lpdA.

[Reaction sequence 2]
Step 1: Acetyl-CoA <=> Acetyl phosphate. Acetyl-CoA + Orthophosphate <=> CoA + Acetyl phosphate (R00230, EC 2.3.1.8). Catalysed by phosphate acetyltransferase: pta (C7J88_08455).
Step 2: Acetyl phosphate <=> Acetate. ATP + Acetate <=> ADP + Acetyl phosphate (R00315, EC 2.7.2.1). Catalysed by acetate kinase: C7J88_03190.

[Further reactions]
* Pyruvate <=> Phosphoenolpyruvate. ATP + Pyruvate + Orthophosphate <=> AMP + Phosphoenolpyruvate + Diphosphate (R00206, EC 2.7.9.1). Catalysed by pyruvate, orthophosphate dikinase: C7J88_06895.
* Oxaloacetate <=> (S)-Malate. (S)-Malate + NAD+ <=> Oxaloacetate + NADH + H+ (R00342, EC 1.1.1.37). Catalysed by malate dehydrogenase: mdh (C7J88_08890).
* Phosphoenolpyruvate => Pyruvate. ATP + Pyruvate <=> ADP + Phosphoenolpyruvate (R00200, EC 2.7.1.40). Catalysed by pyruvate kinase: pyk (C7J88_01525).
* Pyruvate => Acetyl phosphate. Pyruvate + Orthophosphate + Oxygen <=> Acetyl phosphate + Hydrogen peroxide + CO2 (R00207, EC 1.2.3.3). Catalysed by pyruvate oxidase: C7J88_04050.
* Acetyl phosphate => Acetate. Acetyl phosphate + H2O <=> Acetate + Orthophosphate (R00317, EC 3.6.1.7). Catalysed by acylphosphatase: C7J88_02895.
* Acetyl-CoA + Formate <=> Pyruvate. Acetyl-CoA + Formate <=> CoA + Pyruvate (R00212, EC 2.3.1.54). Catalysed by formate C-acetyltransferase: C7J88_06250.
* Acetyl-CoA => Acetoacetyl-CoA. 2 Acetyl-CoA <=> CoA + Acetoacetyl-CoA (R00238, EC 2.3.1.9). Catalysed by acetyl-CoA C-acetyltransferase: C7J88_08360.
* (S)-Malate <=> Pyruvate. (S)-Malate + NAD+ <=> Pyruvate + CO2 + NADH + H+ (R00214, EC 1.1.1.38). Catalysed by malate dehydrogenase (oxaloacetate-decarboxylating): C7J88_01500.
* Pyruvate => Oxaloacetate. ATP + Pyruvate + HCO3- <=> ADP + Orthophosphate + Oxaloacetate (R00344, EC 6.4.1.1). Catalysed by pyruvate carboxylase: C7J88_00430.
* Acetyl-CoA => Malonyl-CoA. ATP + Acetyl-CoA + HCO3- <=> ADP + Orthophosphate + Malonyl-CoA (R00742, EC 6.4.1.2). Catalysed by acetyl-CoA carboxylase, biotin carboxylase subunit: C7J88_01990, accC (C7J88_02375); acetyl-CoA carboxylase carboxyl transferase subunit alpha: C7J88_01510; acetyl-CoA carboxylase carboxyl transferase subunit beta: C7J88_01505; acetyl-CoA carboxylase biotin carboxyl carrier protein: C7J88_01985, accB (C7J88_02370).
* Acetyl-CoA => alpha-Isopropylmalate. alpha-Isopropylmalate + CoA <=> Acetyl-CoA + 3-Methyl-2-oxobutanoic acid + H2O (R01213, EC 2.3.3.13). Catalysed by 2-isopropylmalate synthase: C7J88_04545.
* (R)-Lactate <=> Pyruvate. (R)-Lactate + NAD+ <=> Pyruvate + NADH + H+ (R00704, EC 1.1.1.28). Catalysed by D-lactate dehydrogenase: C7J88_09760.
* Oxaloacetate <=> Phosphoenolpyruvate. ATP + Oxaloacetate <=> ADP + Phosphoenolpyruvate + CO2 (R00341, EC 4.1.1.49). Catalysed by phosphoenolpyruvate carboxykinase (ATP): pckA (C7J88_03580).
* Phosphoenolpyruvate => Pyruvate. Nucleoside triphosphate + Pyruvate <=> NDP + Phosphoenolpyruvate (R02320, EC 2.7.1.40). Catalysed by pyruvate kinase: pyk.
* (S)-Malate <=> Fumarate. (S)-Malate <=> Fumarate + H2O (R01082, EC 4.2.1.2). Catalysed by fumarate hydratase, class II: fumC (C7J88_03800).
* (S)-Malate <=> Oxaloacetate. (S)-Malate + FAD <=> Oxaloacetate + FADH2 (R01257, EC 1.1.5.4). Catalysed by malate dehydrogenase (quinone): mqo (C7J88_06000), mqo (C7J88_07680).
* (S)-Lactate <=> Pyruvate. (S)-Lactate + NAD+ <=> Pyruvate + NADH + H+ (R00703, EC 1.1.1.27). Catalysed by L-lactate dehydrogenase: C7J88_05940, C7J88_03485.
* Acetaldehyde <=> Acetate. Acetaldehyde + NAD+ + H2O <=> Acetate + NADH + H+ (R00710, EC 1.2.1.3). Catalysed by aldehyde dehydrogenase (NAD+): C7J88_04870, C7J88_04875.
* Ethanol <=> Acetaldehyde. Ethanol + NAD+ <=> Acetaldehyde + NADH + H+ (R00754, EC 1.1.1.1). Catalysed by alcohol dehydrogenase, propanol-preferring: C7J88_04435.
* (R)-S-Lactoylglutathione => (R)-Lactate. (R)-S-Lactoylglutathione + H2O <=> Glutathione + (R)-Lactate (R01736, EC 3.1.2.6). Catalysed by hydroxyacylglutathione hydrolase: C7J88_02280.
* Methylglyoxal => (R)-Lactate. (R)-Lactate <=> Methylglyoxal + H2O (R09796, EC 4.2.1.130). Catalysed by D-lactate dehydratase / protein deglycase: C7J88_05210.

[Compounds on the reference map, across all species]
Pyruvate; Acetyl-CoA; Acetate; Oxaloacetate; Succinate; Formate; Thiamin diphosphate; Phosphoenolpyruvate; Malonyl-CoA; Acetaldehyde; Fumarate; (S)-Malate; (S)-Lactate; Acetyl phosphate; (R)-Lactate; Acetoacetyl-CoA; (S)-Lactaldehyde; Ethanol; Methylglyoxal; (R)-Lactaldehyde; (R)-2-Hydroxybutane-1,2,4-tricarboxylate; (R)-2-Ethylmalate; alpha-Isopropylmalate; Acetylenedicarboxylate; (R)-S-Lactoylglutathione; 2-Hydroxyethylenedicarboxylate; 2-(alpha-Hydroxyethyl)thiamine diphosphate; Acetyl adenylate; 2-Propylmalate; Enzyme N6-(lipoyl)lysine; Enzyme N6-(dihydrolipoyl)lysine; [Dihydrolipoyllysine-residue acetyltransferase] S-acetyldihydrolipoyllysine

This pathway is Pyruvate metabolism - Staphylococcus muscae.
KEGG pathway smus00620
Class: Metabolism > Carbohydrate metabolism

[Modules complete in this genome]
* Phosphate acetyltransferase-acetate kinase pathway, acetyl-CoA => acetate (M00579)
* Pyruvate oxidation, pyruvate => acetyl-CoA (M00307)

[Related pathways]
* Glycolysis / Gluconeogenesis; Citrate cycle (TCA cycle); Fatty acid biosynthesis; Alanine, aspartate and glutamate metabolism; Glycine, serine and threonine metabolism; Valine, leucine and isoleucine biosynthesis; Lysine biosynthesis; Glyoxylate and dicarboxylate metabolism; Propanoate metabolism; Butanoate metabolism; Nicotinate and nicotinamide metabolism
